Organism: Bos taurus

Receptors in cell-cell communication lists:
- ADGRL1 (Adhesion G protein-coupled receptor L1): listed by ConnectomeDB2025; inferred from the human pair; PMID 30477585

Ligand: TENM3